A KEGG organism pathway
Organism: Mixta theicola (Prokaryotes > Bacteria > Enterobacteria > Mixta)
Genes are placed on KEGG's reference pathway by orthology. The organism may not use every step.

[Reactions]
* Chorismate <=> Isochorismate (R01717, EC 5.4.4.2). Catalysed by isochorismate synthase: entC (C7M52_00772); menaquinone-specific isochorismate synthase: menF (C7M52_00762).
* Isochorismate => (2S,3S)-2,3-Dihydro-2,3-dihydroxybenzoate. Isochorismate + H2O <=> (2S,3S)-2,3-Dihydro-2,3-dihydroxybenzoate + Pyruvate (R03037, EC 3.3.2.1). Catalysed by bifunctional isochorismate lyase / aryl carrier protein: entB (C7M52_00770).
* (2S,3S)-2,3-Dihydro-2,3-dihydroxybenzoate => 2,3-Dihydroxybenzoate. (2S,3S)-2,3-Dihydro-2,3-dihydroxybenzoate + NAD+ <=> 2,3-Dihydroxybenzoate + NADH + H+ (R01505, EC 1.3.1.28). Catalysed by 2,3-dihydro-2,3-dihydroxybenzoate dehydrogenase: entA (C7M52_00769).
* 2,3-Dihydroxybenzoate => Enterochelin. 6 ATP + 3 2,3-Dihydroxybenzoate + 3 L-Serine <=> Enterochelin + 6 AMP + 6 Diphosphate (R07644, EC 6.3.2.14). Catalysed by bifunctional isochorismate lyase / aryl carrier protein: entB; enterobactin synthetase component D / holo-[acyl-carrier protein] synthase: entD (C7M52_00778); 2,3-dihydroxybenzoate---[aryl-carrier protein] ligase: entE (C7M52_00771).

[Compounds on the reference map, across all species]
Citrate; 2,3-Dihydroxybenzoate; 3,4-Dihydroxybenzoate; Chorismate; Spermidine; Salicylate; Isochorismate; 3-Dehydroshikimate; (2S,3S)-2,3-Dihydro-2,3-dihydroxybenzoate; Enterochelin; Vibriobactin; Pyochelin; Yersiniabactin; Mycobactin S; Corynebactin; Myxochelin A; Myxochelin B; 3,4-Dihydroxybenzoyl-[aryl-carrier protein]; (3,4-Dihydroxybenzoyl)adenylate; N-Citryl-spermidine; N1-(3,4-Dihydroxybenzoyl)-N8-citryl spermidine; N8,N'8-Citryl-bis(spermidine); N1-(3,4-Dihydroxybenzoyl)-N8,N'8-citryl-bis(spermidine); Petrobactin

The pathway described above: Biosynthesis of siderophore group nonribosomal peptides - Mixta theicola
KEGG pathway mthi01053
Class: Metabolism > Metabolism of terpenoids and polyketides

[Related pathways]
* Phenylalanine, tyrosine and tryptophan biosynthesis
